5-phospho-alpha-D-ribose 1-diphosphate biosynthesis in Crenothrix polyspora

Class: Metabolic intermediate biosynthesis. Proteins placed by automatic annotation (unreviewed entries).

Sub-pathway: 5-phospho-alpha-D-ribose 1-diphosphate from D-ribose 5-phosphate (route I)
Step 1 of 1: ribose-phosphate diphosphokinase (EC 2.7.6.1). Genes: prs (CRENPOLYSF2_540025, A0A1R4HGN6), prs (CRENPOLYSF1_90040, A0A1R4HJP1)
  D-ribose 5-phosphate + ATP = 5-phospho-alpha-D-ribose 1-diphosphate + AMP + H(+) [RHEA:15609]
